One subsystem of 16bestgem Undaria pinnatifida, a genome-scale metabolic model of Undaria pinnatifida: 4 reactions and 17 genes.

reaction | equation | compartment | EC | gene rule | PMID
RXN-13441 | malonyl-CoA + α-linolenoyl-CoA + H+ -> (11Z,14Z,17Z)-3-oxoicosatrienoyl-CoA + CoA + CO2 | cytosol | - | (UNPIN0239CG0110 and UNPIN0239CG0100) or (UNPIN0726CG0070) or (UNPIN0469CG0130) or (UNPIN0294CG0160) or (UNPIN0162CG0120) or (UNPIN0036CG0060) or (UNPIN0427CG0090) | -
RXN-12994 | (11Z,14Z,17Z)-3-oxoicosatrienoyl-CoA + NAD(P)H + H+ -> (3R,11Z,14Z,17Z)-3-hydroxyicosatrienoyl-CoA + NAD(P)+ | cytosol | - | (UNPIN0223CG0030) or (UNPIN0238CG0120 and UNPIN0238CG0130) or (UNPIN0223CG0020) or (UNPIN0253CG0310) | -
RXN-13001 | (3R,11Z,14Z,17Z)-3-hydroxyicosatrienoyl-CoA -> (2E,11Z,14Z,17Z)-icosatetraenoyl-CoA + H2O | cytosol | - | (UNPIN2912CG0030) or (UNPIN0567CG0010) | -
RXN-12997 | (2E,11Z,14Z,17Z)-icosatetraenoyl-CoA + NADH + H+ -> (11Z,14Z,17Z)-icosatrienoyl-CoA + NAD+ | cytosol | - | (UNPIN0419CG0050) or (UNPIN0131CG0130) | -

Subsystem: icosapentaenoate biosynthesis V (8-desaturase, lower eukaryotes)